Organism: Moraxella caviae. Proteins placed by automatic annotation (unreviewed entries).

Sub-pathway: (R)-lactate from methylglyoxal
Step 1 of 2: lactoylglutathione lyase (EC 4.4.1.5). Genes: B0181_06715 (A0A1T0A0U9)
  (R)-S-lactoylglutathione = methylglyoxal + glutathione [RHEA:19069]
Step 2 of 2: hydroxyacylglutathione hydrolase (EC 3.1.2.6). Genes: gloB (B0181_05545, A0A1T0A324)
  an S-(2-hydroxyacyl)glutathione + H2O = a 2-hydroxy carboxylate + glutathione + H(+) [RHEA:21864]

Pathway: methylglyoxal degradation (secondary metabolite metabolism) in Moraxella caviae.
